Pathway: Propanoate metabolism - Photinus pyralis (common eastern firefly)
KEGG pathway ppyr00640
Organism: Photinus pyralis (common eastern firefly) (Eukaryotes > Animals > Insects > Coleoptera)
The steps and any description are KEGG's general ones. This genome's genes are matched to them by orthology.
Class: Metabolism > Carbohydrate metabolism

Malonate semialdehyde pathway, propanoyl-CoA => acetyl-CoA (module M00013, complete in this genome)
1) Propanoyl-CoA <=> Propenoyl-CoA. Electron-transferring flavoprotein + Propanoyl-CoA <=> Reduced electron-transferring flavoprotein + Propenoyl-CoA (R04432, EC 1.3.8.1). Catalysed by butyryl-CoA dehydrogenase: Arc42 (116176777), 116178758. Alternatively: Propanoyl-CoA + Oxygen <=> Propenoyl-CoA + Hydrogen peroxide (R12356, EC 1.3.3.6). Catalysed by acyl-CoA oxidase: 116160944, ACOX1 (116167160), 116175137, 116175653, 116176420, 116176421, 116177286, 116177339, 116177397, 116177398, 116181850, 116181851, 116181855.
2) Propenoyl-CoA <=> 3-Hydroxypropionyl-CoA. 3-Hydroxypropionyl-CoA <=> Propenoyl-CoA + H2O (R03045, EC 4.2.1.17). Catalysed by enoyl-CoA hydratase: Echs1 (116178873); enoyl-CoA hydratase / long-chain 3-hydroxyacyl-CoA dehydrogenase: Mtpalpha (116170876).
3) 3-Hydroxypropionyl-CoA => 3-Hydroxypropanoate. 3-Hydroxypropanoate + CoA <=> 3-Hydroxypropionyl-CoA + H2O (R03158, EC 3.1.2.4). Catalysed by 3-hydroxyisobutyryl-CoA hydrolase: 116164389.
4) 3-Hydroxypropanoate <=> 3-Oxopropanoate. 3-Hydroxypropanoate + NAD+ <=> 3-Oxopropanoate + NADH + H+ (R01608, EC 1.1.1.59). Catalysed by 3-hydroxyisobutyrate/3-hydroxypropionate dehydrogenase: 116160241, 116160242.
5) 3-Oxopropanoate => Acetyl-CoA. 3-Oxopropanoate + CoA + NAD+ <=> Acetyl-CoA + CO2 + NADH + H+ (R00705, EC 1.2.1.18, 1.2.1.27). Catalysed by malonate-semialdehyde dehydrogenase (acetylating) / methylmalonate-semialdehyde dehydrogenase: 116168221, 116168536. Alternatively: 3-Oxopropanoate + CoA + NADP+ <=> Acetyl-CoA + CO2 + NADPH + H+ (R00706, EC 1.2.1.18). Catalysed by malonate-semialdehyde dehydrogenase (acetylating) / methylmalonate-semialdehyde dehydrogenase: 116168221, 116168536.

Further reactions
* Propanoyl-CoA <=> Propionyladenylate. Propionyladenylate + CoA <=> AMP + Propanoyl-CoA (R00926, EC 6.2.1.1, 6.2.1.17). Catalysed by acetyl-CoA synthetase: AcCoAS (116174092); propionyl-CoA synthetase: 116163851, 116163853, 116163854, 116164317, 116165796.
* Propionyladenylate <=> Propanoate. ATP + Propanoate <=> Diphosphate + Propionyladenylate (R01354, EC 6.2.1.1, 6.2.1.17). Catalysed by acetyl-CoA synthetase: AcCoAS; propionyl-CoA synthetase: 116163851, 116163853, 116163854, 116164317, 116165796.
* Thiamin diphosphate + 2-Oxobutanoate => 2-(alpha-Hydroxypropyl)thiamine diphosphate. 2-Oxobutanoate + Thiamin diphosphate <=> 2-(alpha-Hydroxypropyl)thiamine diphosphate + CO2 (R10996, EC 1.2.4.4). Catalysed by 2-oxoisovalerate dehydrogenase E1 component subunit alpha: BckdhA (116164201); 2-oxoisovalerate dehydrogenase E1 component subunit beta: BckdhB (116167295).
* 2-(alpha-Hydroxypropyl)thiamine diphosphate + Enzyme N6-(lipoyl)lysine <=> Enzyme N6-(S-propyldihydrolipoyl)lysine + Thiamin diphosphate (R10997, EC 1.2.4.4). Catalysed by 2-oxoisovalerate dehydrogenase E1 component subunit alpha: BckdhA; 2-oxoisovalerate dehydrogenase E1 component subunit beta: BckdhB.
* Enzyme N6-(S-propyldihydrolipoyl)lysine => Enzyme N6-(dihydrolipoyl)lysine + Propanoyl-CoA. Propanoyl-CoA + Enzyme N6-(dihydrolipoyl)lysine <=> CoA + Enzyme N6-(S-propyldihydrolipoyl)lysine (R10998, EC 2.3.1.168). Catalysed by 2-oxoisovalerate dehydrogenase E2 component (dihydrolipoyl transacylase): Dbct (116172011).
* Enzyme N6-(dihydrolipoyl)lysine => Enzyme N6-(lipoyl)lysine. Enzyme N6-(dihydrolipoyl)lysine + NAD+ <=> Enzyme N6-(lipoyl)lysine + NADH + H+ (R07618, EC 1.8.1.4). Catalysed by dihydrolipoyl dehydrogenase: 116168556.
* beta-Alanine <=> 3-Oxopropanoate. beta-Alanine + 2-Oxoglutarate <=> 3-Oxopropanoate + L-Glutamate (R00908, EC 2.6.1.19). Catalysed by 4-aminobutyrate aminotransferase / (S)-3-amino-2-methylpropionate transaminase: 116176032.
* Acetyl-CoA => Malonyl-CoA. ATP + Acetyl-CoA + HCO3- <=> ADP + Orthophosphate + Malonyl-CoA (R00742, EC 6.4.1.2). Catalysed by acetyl-CoA carboxylase / biotin carboxylase 1: 116161624.
* (S)-Methylmalonyl-CoA => Propanoyl-CoA. (S)-Methylmalonyl-CoA <=> Propanoyl-CoA + CO2 (R00923, EC 4.1.1.-). Catalysed by ethylmalonyl-CoA/methylmalonyl-CoA decarboxylase: 116161769, 116162538.
* (S)-Methylmalonate semialdehyde => Propanoyl-CoA. (S)-Methylmalonate semialdehyde + CoA + NAD+ <=> Propanoyl-CoA + CO2 + NADH + H+ (R00935, EC 1.2.1.27). Catalysed by malonate-semialdehyde dehydrogenase (acetylating) / methylmalonate-semialdehyde dehydrogenase: 116168221, 116168536.
* Succinate <=> Succinyl-CoA. GTP + Succinate + CoA <=> GDP + Orthophosphate + Succinyl-CoA (R00432, EC 6.2.1.4). Catalysed by succinyl-CoA synthetase alpha subunit: 116165354, 116168785; succinyl-CoA synthetase beta subunit: ScsbetaA (116162935), ScsbetaG (116169513).
* 2-Hydroxybutanoic acid <=> 2-Oxobutanoate. 2-Hydroxybutanoic acid + NAD+ <=> 2-Oxobutanoate + NADH + H+ (R01000, EC 1.1.1.27). Catalysed by L-lactate dehydrogenase: 116175108, 116180615, 116181119.

Compounds on the reference map, across all species
Acetyl-CoA; Oxaloacetate; Succinate; Thiamin diphosphate; Malonyl-CoA; Succinyl-CoA; beta-Alanine; Propanoyl-CoA; 2-Oxobutanoate; Glycerone phosphate; Propanoate; (S)-Lactate; 3-Oxopropanoate; (S)-Lactaldehyde; Propanal; Acrylic acid; Methylglyoxal; Propane-1,2-diol; (S)-Methylmalonyl-CoA; Propynoate; Lactoyl-CoA; Propenoyl-CoA; 3-Hydroxypropanoate; (R)-Methylmalonyl-CoA; Methylmalonate; 2-Methylcitrate; beta-Alanyl-CoA; Propanoyl phosphate; (Z)-But-2-ene-1,2,3-tricarboxylate; (2S,3R)-3-Hydroxybutane-1,2,3-tricarboxylate; Hydroxyacetone; 3-Hydroxypropionyl-CoA; Propane-1-ol; Propionyladenylate; 2-Hydroxybutanoic acid; 3-Oxopropionyl-CoA; (S)-Methylmalonate semialdehyde; Enzyme N6-(lipoyl)lysine; Enzyme N6-(dihydrolipoyl)lysine; 2-(alpha-Hydroxypropyl)thiamine diphosphate; Enzyme N6-(S-propyldihydrolipoyl)lysine; 2-Methyl-trans-aconitate

Modules complete in this genome
* Malonate semialdehyde pathway, propanoyl-CoA => acetyl-CoA (M00013)

Related pathways
* Glycolysis / Gluconeogenesis; Citrate cycle (TCA cycle); Glycine, serine and threonine metabolism; Cysteine and methionine metabolism; Valine, leucine and isoleucine degradation; beta-Alanine metabolism; Pyruvate metabolism; Pantothenate and CoA biosynthesis
